# Glyoxylate and dicarboxylate metabolism - Parvicella tangerina
KEGG pathway ptan00630
Organism: Parvicella tangerina (Prokaryotes > Bacteria > Bacteroidota > Parvicella)
The steps and any description are KEGG's general ones. This genome's genes are matched to them by orthology.
Only part of this genome's gene assignments is listed here.
Class: Metabolism > Carbohydrate metabolism

[Glyoxylate cycle (module M00012, partly present)]
1. Acetyl-CoA + Oxaloacetate <=> Citrate. Citrate + CoA <=> Acetyl-CoA + H2O + Oxaloacetate (R00351, EC 2.3.3.1). Catalysed by citrate synthase: gltA2 (CRYO30217_01829).
2. Citrate <=> cis-Aconitate. Citrate <=> cis-Aconitate + H2O (R01325, EC 4.2.1.3). Catalysed by aconitate hydratase: acn (CRYO30217_01641).
3. cis-Aconitate <=> Isocitrate. Isocitrate <=> cis-Aconitate + H2O (R01900, EC 4.2.1.3). Catalysed by aconitate hydratase: acn.
4. Isocitrate => Glyoxylate. Reaction R00479.
5. Acetyl-CoA + Glyoxylate => (S)-Malate. Reaction R00472 or R00473 then R10612.
6. (S)-Malate <=> Oxaloacetate. (S)-Malate + NAD+ <=> Oxaloacetate + NADH + H+ (R00342, EC 1.1.1.37). Catalysed by malate dehydrogenase: mdh (CRYO30217_00574).

[Propanoyl-CoA metabolism, propanoyl-CoA => succinyl-CoA (module M00741, partly present)]
1. Propanoyl-CoA => (S)-Methylmalonyl-CoA. ATP + Propanoyl-CoA + HCO3- <=> ADP + Orthophosphate + (S)-Methylmalonyl-CoA (R01859, EC 6.4.1.3). Catalysed by propionyl-CoA carboxylase beta subunit: pccB (CRYO30217_00332).
2. (S)-Methylmalonyl-CoA => (R)-Methylmalonyl-CoA. (R)-Methylmalonyl-CoA <=> (S)-Methylmalonyl-CoA (R02765, EC 5.1.99.1). Catalysed by methylmalonyl-CoA/ethylmalonyl-CoA epimerase: epi (CRYO30217_03364).
3. (R)-Methylmalonyl-CoA <=> Succinyl-CoA (R00833, EC 5.4.99.2). Catalysed by methylmalonyl-CoA mutase: mutB (CRYO30217_02918).

[Further reactions]
* Acetyl-CoA => Acetoacetyl-CoA. 2 Acetyl-CoA <=> CoA + Acetoacetyl-CoA (R00238, EC 2.3.1.9). Catalysed by acetyl-CoA C-acetyltransferase: thlA (CRYO30217_02656).
* (2S)-Ethylmalonyl-CoA <=> (2R)-Ethylmalonyl-CoA (R09979, EC 5.1.99.1). Catalysed by methylmalonyl-CoA/ethylmalonyl-CoA epimerase: epi.
* Glycine => L-Serine. 5,10-Methylenetetrahydrofolate + Glycine + H2O <=> Tetrahydrofolate + L-Serine (R00945, EC 2.1.2.1). Catalysed by glycine hydroxymethyltransferase: glyA (CRYO30217_01013).
* Glycine => Ammonia. Glycine + Tetrahydrofolate + NAD+ <=> 5,10-Methylenetetrahydrofolate + Ammonia + CO2 + NADH + H+ (R01221, EC 1.4.1.27). Catalysed by glycine cleavage system P protein (glycine dehydrogenase): gcvP (CRYO30217_02380); dihydrolipoyl dehydrogenase: lpd_1 (CRYO30217_02253), lpd_2 (CRYO30217_03013); glycine cleavage system T protein (aminomethyltransferase): gcvT (CRYO30217_01686); glycine cleavage system H protein: gcvH (CRYO30217_03043).
* L-Glutamate => L-Glutamine. ATP + L-Glutamate + Ammonia <=> ADP + Orthophosphate + L-Glutamine (R00253, EC 6.3.1.2). Catalysed by glutamine synthetase: glnA (CRYO30217_00577).
* Acetate => Acetyl-CoA. ATP + Acetate + CoA <=> AMP + Diphosphate + Acetyl-CoA (R00235, EC 6.2.1.1). Catalysed by acetyl-CoA synthetase: acsA (CRYO30217_03454).
* N-Formylderivatives => Formate. N-Formyl-L-glutamate + H2O <=> Formate + L-Glutamate (R00525, EC 3.5.1.68). Catalysed by N-formylglutamate deformylase: CRYO30217_01692.

[Modules complete in this genome]
* Glycine cleavage system (M00621)
